Urate degradation in Achromobacter kerstersii

Class: Purine metabolism. Proteins placed by automatic annotation (unreviewed entries).

Other members. Genes: LMG3441_01979 (A0A6S6ZWV1)
